L-serine biosynthesis in Illadopsis cleaveri

Class: Amino-acid biosynthesis. Proteins placed by automatic annotation (unreviewed entries).

Sub-pathway: L-serine from 3-phospho-D-glycerate
Step 1 of 3: phosphoglycerate dehydrogenase (EC 1.1.1.95). Genes: Phgdh (ILLCLE_R12626, A0A7L1C427)
  (2R)-3-phosphoglycerate + NAD(+) = 3-phosphooxypyruvate + NADH + H(+) [RHEA:12641]
Step 2 of 3: phosphoserine transaminase (EC 2.6.1.52). Genes: Psat1 (ILLCLE_R04203, A0A7L1BNQ1)
  O-phospho-L-serine + 2-oxoglutarate = 3-phosphooxypyruvate + L-glutamate [RHEA:14329]
Step 3 of 3: phosphoserine phosphatase (EC 3.1.3.3). Genes: Psph (ILLCLE_R00718, A0A7L1BID1)
  O-phospho-D-serine + H2O = D-serine + phosphate [RHEA:24873]
  O-phospho-L-serine + H2O = L-serine + phosphate [RHEA:21208]
